# Vesicle trafficking > post-Golgi trafficking > target membrane fusion > membrane fusion complexes > Qb-type SNARE components > NPSN-group component

Organism: Eucalyptus grandis
Source: MapMan bin assignment (PLAZA 5.0)

Genes assigned to this bin (2):
- LOC104415294 (novel plant SNARE 13)
- LOC104441974 (novel plant SNARE 11)

Identifier: 22.3.5.1.2.4
Parent bin: Vesicle trafficking > post-Golgi trafficking > target membrane fusion > membrane fusion complexes > Qb-type SNARE components
